(R)-mevalonate biosynthesis in Myotis myotis

Class: Metabolic intermediate biosynthesis. Proteins placed by automatic annotation (unreviewed entries).

Sub-pathway: (R)-mevalonate from acetyl-CoA
Step 2 of 3: hydroxymethylglutaryl-CoA synthase (EC 2.3.3.10). Genes: mMyoMyo1_006361 (A0A7J7SQK9), mMyoMyo1_006360 (A0A7J7XYW9)
  acetoacetyl-CoA + acetyl-CoA + H2O = (3S)-3-hydroxy-3-methylglutaryl-CoA + CoA + H(+) [RHEA:10188]
Step 3 of 3: hydroxymethylglutaryl-CoA reductase (NADPH) (EC 1.1.1.34). Genes: mMyoMyo1_006359 (A0A7J7XZ66)
  (R)-mevalonate + 2 NADP(+) + CoA = (3S)-3-hydroxy-3-methylglutaryl-CoA + 2 NADPH + 2 H(+) [RHEA:15989]
